Fructose and mannose metabolism in Corynebacterium bovis DSM 20582 CIP 54 80
Subsystem of EMBL GEMs Corynebacterium bovis DSM 20582 CIP 54 80, a genome-scale metabolic model of Corynebacterium bovis DSM 20582 CIP 54 80. It holds 3 reactions and 1 gene.
The model file names no subsystems; reactions are grouped by the subsystem or pathway that their identifiers have in BiGG, VMH, KEGG or MetaCyc, so a group may be only a fragment of its pathway.

1. D Fructose 1 phosphate D glyceraldehyde 3 phosphate lyase (FBA2), EC 4.1.2.13
   D-Fructose 1-phosphate ⇌ Dihydroxyacetone phosphate + D-Glyceraldehyde  (cytosol)

2. Mannose 1 phosphate guanylyltransferase (MAN1PT), EC 2.7.7.13
   GTP + H+ + D-Mannose 1-phosphate → GDP-D-mannose + Diphosphate  (cytosol)
   Genes: manB [WP_010266891_1]

3. D sorbitol dehydrogenase  D fructose producing (SBTD_D2), EC 1.1.1.15
   NAD+ + D-Sorbitol → D-Fructose + H+ + NADH  (cytosol)